# Caffeine metabolism - Fopius arisanus
KEGG pathway fas00232
Organism: Fopius arisanus (Eukaryotes > Animals > Insects > Hymenoptera)
Genes are placed on KEGG's reference pathway by orthology. The organism may not use every step.
Class: Metabolism > Biosynthesis of other secondary metabolites

Reactions:
* 1-Methylxanthine => 1-Methyluric acid. 1-Methylxanthine + H2O + Oxygen <=> 1-Methyluric acid + Hydrogen peroxide (R07942, EC 1.17.3.2). Catalysed by xanthine dehydrogenase/oxidase: 105266387, 105266485, ry (105270848), 105271268.
* 1,3,7-Trimethyluric acid => 3,6,8-Trimethylallantoin. 1,3,7-Trimethyluric acid + Oxygen + 2 H2O <=> 3,6,8-Trimethylallantoin + CO2 + Hydrogen peroxide (R07981, EC 1.7.3.3). Catalysed by urate oxidase: Uro (105267657).
* 1,7-Dimethylxanthine => 1,7-Dimethyluric acid. 1,7-Dimethylxanthine + Oxygen + H2O <=> 1,7-Dimethyluric acid + Hydrogen peroxide (R07977, EC 1.17.3.2). Catalysed by xanthine dehydrogenase/oxidase: 105266387, 105266485, ry, 105271268.
* Theobromine => 3,7-Dimethyluric acid. Theobromine + H2O + Oxygen <=> 3,7-Dimethyluric acid + Hydrogen peroxide (R07978, EC 1.17.3.2). Catalysed by xanthine dehydrogenase/oxidase: 105266387, 105266485, ry, 105271268.
* 7-Methylxanthine => 7-Methyluric acid. 7-Methylxanthine + Oxygen + H2O <=> 7-Methyluric acid + Hydrogen peroxide (R07979, EC 1.17.3.2). Catalysed by xanthine dehydrogenase/oxidase: 105266387, 105266485, ry, 105271268.
